Organism: Rattus norvegicus (translated from human by orthology)
Evidence: text mining, prediction, high-throughput screens or automatic expansion of pathway diagrams; not curated as such by hand

Text-mined or predicted regulation:
1. Transcription factors without a cited paper, each regulates transcription of [this gene product]: A0A8I5ZMQ8, E2f4, Fos, Foxa1, Foxp1, Gata3, Hnf4a, Tal1, Tfap2c [PAZAR, DoRothEA confidence D]; Nfya [ReMap, DoRothEA confidence D]

Target: Mtfr1
Identifier: G3V9A7
Protein name: Mitochondrial fission regulator 1